Organism: Arabidopsis thaliana
Source: PlantRegMap

Targets with a motif in open or footprinted chromatin (949):
4CL3, AAE15, AAO3, AAR3, ABCC14, ABCF1, ABCG34, ABO3, ACR3, ACYB-2, ADF5, AFB5, AGL65, AGT, AHL19, AHP1, AHP2, ALDH10A8, ALDH3H1, ALE2, ALIS1, ALN, alpha-ADR, AMI1, AOX1C,
APD1, APL1, ARABIDILLO-2, ARF18, ARF9, ARI13, ARO4, ASP2, ASP5, AT1G01320, AT1G01350, AT1G02110, AT1G02740, AT1G02750, AT1G02816, AT1G02990, AT1G03590, AT1G05150, AT1G05575, AT1G05675, AT1G06690, AT1G06840, AT1G07030, AT1G07330, AT1G07560,
AT1G09620, AT1G09890, AT1G09900, AT1G10417, AT1G10588, AT1G10850, AT1G11090, AT1G12411, AT1G12500, AT1G12960, AT1G14450, AT1G16080, AT1G16520, AT1G18745, AT1G18910, AT1G19010, AT1G19240, AT1G19450, AT1G19650, AT1G20210, AT1G20310, AT1G20430, AT1G20800, AT1G20810, AT1G22160,
AT1G23110, AT1G23120, AT1G26270, AT1G27190, AT1G27290, AT1G27690, AT1G28100, AT1G28240, AT1G29140, AT1G29310, AT1G29420, AT1G29640, AT1G29951, AT1G29952, AT1G30200, AT1G30600, AT1G33110, AT1G33780, AT1G34350, AT1G34570, AT1G34580, AT1G34750, AT1G35190, AT1G42440, AT1G44790,
AT1G45170, AT1G45180, AT1G45231, AT1G47380, AT1G47980, AT1G48280, AT1G48530, AT1G48540, AT1G48745, AT1G50280, AT1G51402, AT1G51440, AT1G51520, AT1G51550, AT1G52370, AT1G52420, AT1G52550, AT1G53025, AT1G53380, AT1G53560, AT1G53980, AT1G54385, AT1G54730, AT1G55090, AT1G55365,
AT1G55680, AT1G56720, AT1G57630, AT1G60130, AT1G60630, AT1G60670, AT1G61065, AT1G61105, AT1G61240, AT1G61740, AT1G61930, AT1G62370, AT1G62420, AT1G62520, AT1G63220, AT1G63610, AT1G64065, AT1G64150, AT1G65830, AT1G67000, AT1G67120, AT1G67310, AT1G67340, AT1G67690, AT1G67820,
AT1G67880, AT1G68440, AT1G69170, AT1G69430, AT1G69520, AT1G69790, AT1G69900, AT1G70518, AT1G70949, AT1G70950, AT1G71070, AT1G71080, AT1G71090, AT1G71110, AT1G72340, AT1G72690, AT1G72740, AT1G72780, AT1G72820, AT1G74580, AT1G75890, AT1G76110, AT1G76660, AT1G76670, AT1G77500,
AT1G77992, AT1G78480, AT1G78730, AT1G78790, AT1G78880, AT1G78882, AT1G78930, AT1G78995, AT1G79600, AT1G80180, AT1G80400, AT1G80540, AT1G80870, AT2G03913, AT2G04690, AT2G05250, AT2G15240, AT2G16250, AT2G17525, AT2G17540, AT2G18420, AT2G18720, AT2G18780, AT2G18860, AT2G18970,
AT2G19240, AT2G19460, AT2G19650, AT2G19930, AT2G19940, AT2G20030, AT2G20150, AT2G20320, AT2G21120, AT2G21235, AT2G21250, AT2G22730, AT2G22802, AT2G23690, AT2G24285, AT2G24350, AT2G24400, AT2G25200, AT2G25510, AT2G25610, AT2G25690, AT2G26230, AT2G26440, AT2G26840, AT2G27228,
AT2G27389, AT2G27580, AT2G28120, AT2G29670, AT2G30032, AT2G30984, AT2G33620, AT2G34730, AT2G35080, AT2G35090, AT2G35155, AT2G35945, AT2G36030, AT2G36220, AT2G36300, AT2G36510, AT2G37120, AT2G37140, AT2G37600, AT2G37660, AT2G37670, AT2G38000, AT2G38800, AT2G40004, AT2G40815,
AT2G41780, AT2G42955, AT2G43340, AT2G43990, AT2G44090, AT2G44670, AT2G44770, AT2G45810, AT2G46060, AT2G46550, AT2G46995, AT2G47050, AT2G47410, AT2G47960, AT3G01210, AT3G01930, AT3G02100, AT3G02270, AT3G02500, AT3G03060, AT3G03230, AT3G03240, AT3G03270, AT3G04140, AT3G04250,
AT3G04320, AT3G04410, AT3G04890, AT3G05165, AT3G05980, AT3G06890, AT3G07000, AT3G07340, AT3G07500, AT3G07570, AT3G07700, AT3G08600, AT3G10060, AT3G10330, AT3G10910, AT3G10912, AT3G11285, AT3G11415, AT3G12977, AT3G13000, AT3G13224, AT3G13437, AT3G13500, AT3G14140, AT3G14860,
AT3G15070, AT3G15358, AT3G16560, AT3G17020, AT3G18815, AT3G19100, AT3G19390, AT3G19870, AT3G19900, AT3G20340, AT3G20350, AT3G20966, AT3G22220, AT3G22240, AT3G22550, AT3G22845, AT3G22968, AT3G22970, AT3G23570, AT3G23690, AT3G24150, AT3G24180, AT3G25716, AT3G26000, AT3G26560,
AT3G26750, AT3G26935, AT3G27050, AT3G27320, AT3G27420, AT3G27540, AT3G27570, AT3G28220, AT3G28510, AT3G29070, AT3G45242, AT3G45330, AT3G45840, AT3G45965, AT3G47010, AT3G47020, AT3G47080, AT3G47510, AT3G48200, AT3G48510, AT3G48570, AT3G49460, AT3G50650, AT3G50800, AT3G50880,
AT3G51540, AT3G51720, AT3G52990, AT3G53235, AT3G53850, AT3G54440, AT3G54470, AT3G56210, AT3G56350, AT3G57640, AT3G57980, AT3G59780, AT3G59940, AT3G60200, AT3G60318, AT3G60810, AT3G61100, AT3G61180, AT3G61410, AT3G62285, AT3G62590, AT3G63003, AT3G63006, AT3G63210, AT4G00165,
AT4G00200, AT4G00560, AT4G00975, AT4G01580, AT4G02320, AT4G02370, AT4G03100, AT4G03140, AT4G04750, AT4G08520, AT4G09012, AT4G09500, AT4G09830, AT4G10390, AT4G10820, AT4G11350, AT4G12382, AT4G12405, AT4G12540, AT4G13220, AT4G13800, AT4G14165, AT4G14270, AT4G14272, AT4G14530,
AT4G14620, AT4G14622, AT4G15080, AT4G15545, AT4G15563, AT4G16430, AT4G17483, AT4G17670, AT4G18422, AT4G20320, AT4G21020, AT4G21450, AT4G22350, AT4G22360, AT4G24110, AT4G24204, AT4G25020, AT4G25160, AT4G25580, AT4G25670, AT4G25672, AT4G26220, AT4G26410, AT4G26940, AT4G27657,
AT4G27870, AT4G27875, AT4G27880, AT4G28100, AT4G28890, AT4G29000, AT4G29750, AT4G29780, AT4G31000, AT4G31430, AT4G31930, AT4G32160, AT4G32295, AT4G33040, AT4G33740, AT4G33800, AT4G35165, AT4G35750, AT4G35980, AT4G36970, AT4G37180, AT4G37240, AT4G37880, AT4G37900, AT4G37920,
AT4G38660, AT4G38810, AT4G39050, AT4G39360, AT4G40080, AT5G01225, AT5G01230, AT5G01849, AT5G01850, AT5G01880, AT5G01950, AT5G02640, AT5G03020, AT5G03030, AT5G03060, AT5G03110, AT5G03230, AT5G05190, AT5G05600, AT5G05640, AT5G05840, AT5G06370, AT5G07160, AT5G08565, AT5G08660,
AT5G09630, AT5G09975, AT5G11360, AT5G11475, AT5G11650, AT5G13030, AT5G14790, AT5G14890, AT5G14940, AT5G16285, AT5G16286, AT5G16680, AT5G17795, AT5G18245, AT5G18490, AT5G18590, AT5G19490, AT5G20950, AT5G22460, AT5G23200, AT5G24610, AT5G24870, AT5G25040, AT5G25050, AT5G25170,
AT5G25240, AT5G25265, AT5G26770, AT5G27650, AT5G28300, AT5G28830, AT5G35460, AT5G35560, AT5G36960, AT5G37440, AT5G37475, AT5G38040, AT5G39940, AT5G40090, AT5G40100, AT5G40140, AT5G40690, AT5G40720, AT5G41180, AT5G41350, AT5G41730, AT5G42232, AT5G42250, AT5G42320, AT5G42690,
AT5G43210, AT5G43870, AT5G43910, AT5G44390, AT5G44820, AT5G45700, AT5G46260, AT5G47090, AT5G47380, AT5G47430, AT5G47435, AT5G47440, AT5G47550, AT5G47610, AT5G48240, AT5G48310, AT5G48800, AT5G48960, AT5G49120, AT5G49215, AT5G49370, AT5G50780, AT5G50890, AT5G51140, AT5G51340,
AT5G51812, AT5G52660, AT5G52670, AT5G52820, AT5G52970, AT5G53140, AT5G53740, AT5G54030, AT5G54170, AT5G54240, AT5G54760, AT5G54930, AT5G56350, AT5G56880, AT5G57580, AT5G57720, AT5G58090, AT5G58100, AT5G58110, AT5G59740, AT5G60470, AT5G60840, AT5G61260, AT5G61330, AT5G62260,
AT5G63350, AT5G63520, AT5G64850, AT5G64880, AT5G65015, AT5G65305, AT5G65445, AT5G66590, AT5G66658, AT5G66860, AT5G67290, ATAF1, ATB BETA, ATCSA-1, ATG12A, ATG18B, ATIM, ATL15, ATL5, ATL63, ATM2, ATS3, ATS9, ATUBC2-1, BAG7,
BAK1, BAM5, BAP1, BAS, BAS1, BB, BBX15, BEL10, BGAL12, BGLU43, BLH7, BLOS2, BPC1, BPC2, BRM, BRU6, BRX, BSK3, CAD1, CAM1, CAM6, CAM8, CaS, CAX3, CB5LP,
CBF4, CBL, CENP-C, CHIA, CHUP1, CHX20, CID10, CINV2, CIPK9, CKB1, CLC-C, CLE27, CLPP3, CLPS5, CNGC10, CNGC5, COR413IM1, CPK29, CPK32, CRK, CRK12, CRK15, CRK19, CRK2, CRK34,
CRR21, CRS1, CRY1, CSLA10, CSLC6, CXE12, CYCD3;3, CYCJ18, CYP704A1, CYP704B1, CYP705A22, CYP706A1, CYP715A1, CYP71B4, CYP86C3, CYP94B2, CYP98A3, CZF1, D6PKL1, DABB1, DEAR3, DFL2, DIC3, DIS2, DNMT2,
DRT102, EB1a, EBP, EDA30, EDA39, EDE1, EHB1, emb2731, emb2739, EML3, ERCC1, ERF-1, ERF10, ERF104, ERF11, ERF13, ERF14, ERF15, ERL2, ERO2, ETO1, EXPA20, FACE2, FER, FER4,
FEY, FLA15, FLA18, FUS9, G6PD6, GA20OX1, GA3OX2, GAE6, GAI, GAPCP-1, GATA3, GATL6, GAUT13, GDI1, GDU3, GIP1, GRF6, GRIK1, GSTU16, GSTZ1, GUS3, HAB1, HAOX1, HAT22, HEC1,
HEN2, HIK, HK3, HKL1, HON4, HSP18.2, HWS, HXK1, HYL1, IDD7, INVH, iPGAM1, IQD5, IRT2, ISA3, ITPK1, ITPK4, JAC1, JMJ18, KAN, KAT3, KCS6, KICP-02, KNU, KUF1,
KUP9, LBD37, LBD4, LCR60, LHW, LIP1, LLG1, LOG2, LOG4, LOV1, LrgB, LUG, LYK4, MAP2A, MCM10, MED9, MEE18, MIR156c, MIR171c, mMDH2, MTO1, MUB4, MYB1, MYB15, MYB19,
MYB59, MYB6, MYB96, MYBR1, NAC014, NAC046, NAC049, NACA2, NAK, NAP, NAP1;1, NCED3, NDF5, NET4A, NF-YB3, NFU4, NOI, NPGR2, NRP1, NTL8, NTM1, NTRB, OASB, OBP1, OCT5,
OMR1, OPS, OPT5, OPT6, OPT7, ORA47, OZF1, OZF2, P4H5, PAE1, PAP1, PAP10, PAT1, PCFS4, PDAT, PDE340, PDLP1, PES2, PHYB, PI4K GAMMA 7, PIL2, PIL5, PIN1, PIRL4, PKP-BETA1,
PKp3, PLA2-ALPHA, PLC9, PLIM2a, PLL1, PMP, POLGAMMA1, PP2-A12, PP5.2, PPa2, PR5K, PRH75, PROPEP5, PUB17, PUB4, PUB43, PUM9, PUP15, RAB7A, RAB7B, RABA2c, RABA2D, RABA6a, RBL2, RCAR3,
RFC1, RHD4, RHF2A, RIBA3, RLK, RNR1, RNR2A, RP2, RPI2, RPT2, RS27A, RSZ22, RTFL13, RTFL22, RXF12, SAC9, SAL2, SAP10, SARD1, SAUR29, SBE2.1, SCAMP2, SCL13, SCPL19, SDN2,
SEX4, SHL1, SHM1, SIG2, SIP1A, SK 11, SKIP2, SLD1, SLP2, SLY1, SMC6A, SMU1, SOB3, SOB5, SOM, SPL7, SRF1, SRF3, SUC1, SULTR3;4, SWEET6, SYP132, SYTA, TAC1, TAR2,
TAT3, TCP20, TET3, TGA3, THO7, TIM23-2, TLP11, TLP8, TOM3, TOZ, TPR2, TRM26, TRM9, TSA1, TSB1, TUB3, U2.2, UBC5, UBL5, UBP17, UBP18, UBQ10, UGP3, UGT71C1, UGT72B3,
UGT72E3, UGT74F2, UGT76D1, UGT76E1, UMAMIT41, UMAMIT6, VAG2, VAT1, VEP1, VIP2, VPS41, VRN5, VSR1, VSR6, WNK1, WRKY23, WRKY62, WRKY65, WRKY72, WRKY8, XBAT34, XPB2, ZFN1, ZIGA4

Regulon: IDD11 targets
Transcription factor gene: AT3G13810
